Organism: Homo sapiens
Modification: phosphorylation
Evidence: text mining, prediction, high-throughput screens or automatic expansion of pathway diagrams; not curated as such by hand; the effect may be indirect

Proteins and sites reported downstream:
- MAPK8: Thr367 [PhosphoNetworks]

Upstream protein: ACVR1B
Protein name: Activin receptor type-1B